# Integrated stress response (ISR) signaling pathway - Corynebacterium aquilae
KEGG pathway caqu04156
Organism: Corynebacterium aquilae (Prokaryotes > Bacteria > Actinomycetota > Corynebacterium)
The steps and any description are KEGG's general ones. This genome's genes are matched to them by orthology.
Class: Cellular Processes > Cell growth and death

## Genes
CAQU_08530: hypothetical protein [K04079]
CAQU_01590: tRNA-Met [K14230]
CAQU_03080: tRNA-Met [K14230]
CAQU_08950: tRNA-Met [K14230]
dnaK (CAQU_11450): molecular chaperone DnaK [K04043]
groEL (CAQU_02275): molecular chaperone GroEL [K04077; EC 5.6.1.7]
groEL (CAQU_11135): molecular chaperone GroEL [K04077; EC 5.6.1.7]
